# Lysine biosynthesis - Jejuibacter calystegiae
KEGG pathway izh00300
Organism: Jejuibacter calystegiae (Prokaryotes > Bacteria > Enterobacteria > Jejuibacter)
Genes are placed on KEGG's reference pathway by orthology. The organism may not use every step.
Class: Metabolism > Amino acid metabolism

## Lysine biosynthesis, succinyl-DAP pathway, aspartate => lysine (module M00016, complete in this genome)
1. L-Aspartate => 4-Phospho-L-aspartate. ATP + L-Aspartate <=> ADP + 4-Phospho-L-aspartate (R00480, EC 2.7.2.4). Catalysed by aspartate kinase: lysC (FEM41_07165); bifunctional aspartokinase / homoserine dehydrogenase 1: thrA (FEM41_09160); bifunctional aspartokinase / homoserine dehydrogenase 2: FEM41_06330.
2. 4-Phospho-L-aspartate => L-Aspartate 4-semialdehyde. L-Aspartate 4-semialdehyde + Orthophosphate + NADP+ <=> 4-Phospho-L-aspartate + NADPH + H+ (R02291, EC 1.2.1.11). Catalysed by aspartate-semialdehyde dehydrogenase: asd (FEM41_03795).
3. L-Aspartate 4-semialdehyde => (2S,4S)-4-Hydroxy-2,3,4,5-tetrahydrodipicolinate. L-Aspartate 4-semialdehyde + Pyruvate <=> (2S,4S)-4-Hydroxy-2,3,4,5-tetrahydrodipicolinate + H2O (R10147, EC 4.3.3.7). Catalysed by 4-hydroxy-tetrahydrodipicolinate synthase: FEM41_09765, FEM41_10480, FEM41_12260, dapA (FEM41_23195).
4. (2S,4S)-4-Hydroxy-2,3,4,5-tetrahydrodipicolinate => 2,3,4,5-Tetrahydrodipicolinate. 2,3,4,5-Tetrahydrodipicolinate + NAD+ + H2O <=> (2S,4S)-4-Hydroxy-2,3,4,5-tetrahydrodipicolinate + NADH + H+ (R04198, EC 1.17.1.8). Catalysed by 4-hydroxy-tetrahydrodipicolinate reductase: dapB (FEM41_09275). Alternatively: 2,3,4,5-Tetrahydrodipicolinate + NADP+ + H2O <=> (2S,4S)-4-Hydroxy-2,3,4,5-tetrahydrodipicolinate + NADPH + H+ (R04199, EC 1.17.1.8). Catalysed by 4-hydroxy-tetrahydrodipicolinate reductase: dapB.
5. 2,3,4,5-Tetrahydrodipicolinate => N-Succinyl-2-L-amino-6-oxoheptanedioate. Succinyl-CoA + 2,3,4,5-Tetrahydrodipicolinate + H2O <=> CoA + N-Succinyl-2-L-amino-6-oxoheptanedioate (R04365, EC 2.3.1.117). Catalysed by 2,3,4,5-tetrahydropyridine-2,6-dicarboxylate N-succinyltransferase: dapD (FEM41_09985).
6. N-Succinyl-2-L-amino-6-oxoheptanedioate <=> N-Succinyl-LL-2,6-diaminoheptanedioate. N-Succinyl-LL-2,6-diaminoheptanedioate + 2-Oxoglutarate <=> N-Succinyl-2-L-amino-6-oxoheptanedioate + L-Glutamate (R04475, EC 2.6.1.17). Catalysed by acetylornithine/N-succinyldiaminopimelate aminotransferase: FEM41_03530.
7. N-Succinyl-LL-2,6-diaminoheptanedioate => LL-2,6-Diaminoheptanedioate. N-Succinyl-LL-2,6-diaminoheptanedioate + H2O <=> Succinate + LL-2,6-Diaminoheptanedioate (R02734, EC 3.5.1.18). Catalysed by succinyl-diaminopimelate desuccinylase: dapE (FEM41_23155).
8. LL-2,6-Diaminoheptanedioate <=> meso-2,6-Diaminoheptanedioate (R02735, EC 5.1.1.7). Catalysed by diaminopimelate epimerase: dapF (FEM41_06680).
9. meso-2,6-Diaminoheptanedioate => L-Lysine. meso-2,6-Diaminoheptanedioate <=> L-Lysine + CO2 (R00451, EC 4.1.1.20). Catalysed by diaminopimelate decarboxylase: lysA (FEM41_00530).

## Further reactions
* meso-2,6-Diaminoheptanedioate => UDP-N-acetylmuramoyl-L-alanyl-gamma-D-glutamyl-meso-2,6-diaminopimelate. ATP + UDP-N-acetylmuramoyl-L-alanyl-D-glutamate + meso-2,6-Diaminoheptanedioate <=> ADP + Orthophosphate + UDP-N-acetylmuramoyl-L-alanyl-gamma-D-glutamyl-meso-2,6-diaminopimelate (R02788, EC 6.3.2.13). Catalysed by UDP-N-acetylmuramoyl-L-alanyl-D-glutamate--2,6-diaminopimelate ligase: murE (FEM41_09480).
* UDP-N-acetylmuramoyl-L-alanyl-gamma-D-glutamyl-meso-2,6-diaminopimelate => UDP-N-acetylmuramoyl-L-alanyl-D-glutamyl-6-carboxy-L-lysyl-D-alanyl-D-alanine. ATP + UDP-N-acetylmuramoyl-L-alanyl-gamma-D-glutamyl-meso-2,6-diaminopimelate + D-Alanyl-D-alanine <=> ADP + Orthophosphate + UDP-N-acetylmuramoyl-L-alanyl-D-glutamyl-6-carboxy-L-lysyl-D-alanyl-D-alanine (R04617, EC 6.3.2.10). Catalysed by UDP-N-acetylmuramoyl-tripeptide--D-alanyl-D-alanine ligase: murF (FEM41_09485).
* L-Homoserine <=> L-Aspartate 4-semialdehyde. L-Homoserine + NAD+ <=> L-Aspartate 4-semialdehyde + NADH + H+ (R01773, EC 1.1.1.3). Catalysed by bifunctional aspartokinase / homoserine dehydrogenase 1: thrA; bifunctional aspartokinase / homoserine dehydrogenase 2: FEM41_06330.
* L-Homoserine <=> L-Aspartate 4-semialdehyde. L-Homoserine + NADP+ <=> L-Aspartate 4-semialdehyde + NADPH + H+ (R01775, EC 1.1.1.3). Catalysed by bifunctional aspartokinase / homoserine dehydrogenase 1: thrA; bifunctional aspartokinase / homoserine dehydrogenase 2: FEM41_06330.

## Modules complete in this genome
* Lysine biosynthesis, succinyl-DAP pathway, aspartate => lysine (M00016)
